Histidine metabolism in unclassified Porphyromonas (metagenomic species pangenome msp_1215)
Subsystem of Gut microbiome atlas model msp_1215, a genome-scale metabolic model of unclassified Porphyromonas (metagenomic species pangenome msp_1215). It holds 8 reactions.
The model file names no subsystems; reactions are grouped by the subsystem or pathway that their identifiers have in BiGG, VMH, KEGG or MetaCyc, so a group may be only a fragment of its pathway.

- ATP + PRPP → PPi + Phosphoribosyl-ATP in the cytosol. 1-(5-Phospho-D-ribosyl)-ATP:pyrophosphate phosphoribosyl-transferase (EC 2.4.2.17), no gene assigned.
- H2O + Carnosine ⇌ beta-Alanine + L-Histidine in the cytosol. Nalpha-(beta-alanyl)-L-histidine hydrolase (EC 3.4.13.3, 3.4.13.20), no gene assigned.
- L-Histidine ⇌ NH3 + Urocanate in the cytosol. L-Histidine ammonia-lyase (EC 4.3.1.3), no gene assigned.
- H2O + 4-Imidazolone-5-propanoate → N-Formimino-L-glutamate in the cytosol. 4-imidazolone-5-propanoate amidohydrolase (EC 3.5.2.7), no gene assigned.
- L-Glutamate + 5-Formiminotetrahydrofolate ⇌ Tetrahydrofolate + N-Formimino-L-glutamate in the cytosol. 5-Formiminotetrahydrofolate:L-glutamate N-formiminotransferase (EC 2.1.2.5), no gene assigned.
- 4-Imidazolone-5-propanoate → H2O + Urocanate in the cytosol. 4,5-Dihydro-4-oxo-5-imidazolepropanoate hydro-lyase (EC 4.2.1.49), no gene assigned.
- H2O + L-histidinol-phosphate → Phosphate + H+ + L-Histidinol in the cytosol. L-Histidinol-phosphate phosphohydrolase (EC 3.1.3.15), no gene assigned.
- 2-Oxoglutarate + L-histidinol-phosphate ⇌ L-Glutamate + imidazole acetol-phosphate in the cytosol. 5-Amino-2-oxopentanoate:2-oxoglutarate aminotransferase (EC 2.6.1.9), no gene assigned.